Organism: Larkinella insperata LMG22510, genome GCF_026248825.1 (Bacteroidota); 12 of 16 orthologous groups of one pathway present.

- GltA, Citrate synthase (COG0372; EC 2.3.3.16): OQ371_RS14545 (WP_265988766.1, 428 aa)
  oxaloacetate + acetyl-CoA + H2O = citrate + CoA + H(+)
- AcnA, Aconitase A (COG1048; EC 4.2.1.3): OQ371_RS21550 (WP_265990396.1, 755 aa)
  citrate = D-threo-isocitrate
- Icd, Isocitrate dehydrogenase (COG0538; EC 1.1.1.42): OQ371_RS12485 (WP_265994100.1, 406 aa)
  D-threo-isocitrate + NADP(+) = 2-oxoglutarate + CO2 + NADPH
- LeuB, Isocitrate dehydrogenase (COG0473; EC 1.1.1.42): OQ371_RS09610 (WP_265993552.1, 356 aa)
  D-threo-isocitrate + NADP(+) = 2-oxoglutarate + CO2 + NADPH
- SucA, 2-oxoglutarate dehydrogenase complex, dehydrogenase (E1) component (COG0567; EC 1.2.4.2): OQ371_RS14205 (WP_265988672.1, 919 aa)
  N(6)-[(R)-lipoyl]-L-lysyl-[protein] + 2-oxoglutarate + H(+) = N(6)-[(R)-S(8)-succinyldihydrolipoyl]-L-lysyl-[protein] + CO2
- SucD, Succinyl-CoA synthetase, alpha subunit (COG0074; EC 6.2.1.5): OQ371_RS02690 (WP_265992214.1, 292 aa)
  succinate + ATP + CoA = succinyl-CoA + ADP + phosphate
- SucC, Succinyl-CoA synthetase, beta subunit (COG0045; EC 6.2.1.5): OQ371_RS25385 (WP_265991271.1, 406 aa)
  succinate + ATP + CoA = succinyl-CoA + ADP + phosphate
- SdhA, Succinate dehydrogenase, flavoprotein subunit (COG1053; EC 1.3.5.1): OQ371_RS09430 (WP_265994291.1, 645 aa)
  a quinone + succinate = fumarate + a quinol
- SdhB/FrdB, Succinate dehydrogenase, Fe-S protein subunit (COG0479; EC 1.3.5.1): OQ371_RS09435 (WP_265993518.1, 250 aa), OQ371_RS16955 (WP_265989367.1, 250 aa)
  a quinone + succinate = fumarate + a quinol
- FumC, Fumarase hydratase, class II (COG0114; EC 4.2.1.2): OQ371_RS18675 (WP_265989750.1, 467 aa)
  (S)-malate = fumarate + H2O
- Mdh, Malate dehydrogenase (COG0039; EC 1.1.1.37): OQ371_RS16595 (WP_265989285.1, 311 aa)
  (S)-malate + NAD(+) = oxaloacetate + NADH + H(+)
- AllD, Malate dehydrogenase (COG2055; EC 1.1.1.37): OQ371_RS23240 (WP_265990725.1, 356 aa)
  (S)-malate + NAD(+) = oxaloacetate + NADH + H(+)
Not found in this genome: AcnB (COG1049), IcdM (COG2838), TtdA (COG1951), FumA (COG1838)

Pathway or system: TCA cycle.
